Organism: Streptococcus hyointestinalis. Proteins placed by automatic annotation (unreviewed entries).

Member: ribonucleoside-diphosphate reductase (EC 1.17.4.1). Genes: nrdF1 (NCTC12224_01417, A0A380K8R7), nrdE_1 (NCTC12224_01419, A0A380KAI9), nrdE_2 (NCTC12224_02317, A0A380KDV6), nrdF_1 (NCTC12224_02315, A0A380KE42)
  a 2'-deoxyribonucleoside 5'-diphosphate + [thioredoxin]-disulfide + H2O = a ribonucleoside 5'-diphosphate + [thioredoxin]-dithiol [RHEA:23252]

Pathway: DNA replication (genetic information processing) in Streptococcus hyointestinalis.
